Organism: Thermosynechococcus vestitus BP-1, genome GCF_000011345.1 (Cyanobacteriota); 9 of 12 orthologous groups of one pathway present.

- AtpA, FoF1-type ATP synthase, alpha subunit (COG0056; EC 7.1.2.2): TLL_RS02235 (WP_011056290.1, 503 aa)
- AtpD, FoF1-type ATP synthase, beta subunit (COG0055; EC 7.1.2.2): TLL_RS02680 (WP_011056375.1, 482 aa)
- AtpG, FoF1-type ATP synthase, gamma subunit (COG0224; EC 7.1.2.2): TLL_RS01985 (WP_011056240.1, 315 aa)
- AtpH, FoF1-type ATP synthase, delta subunit (COG0712; EC 7.1.2.2): TLL_RS02230 (WP_011056289.1, 185 aa)
- AtpC, FoF1-type ATP synthase, epsilon subunit (COG0355; EC 7.1.2.2): TLL_RS02685 (WP_011056376.1, 138 aa)
- AtpB, FoF1-type ATP synthase, membrane subunit a (COG0356; EC 7.1.2.2): TLL_RS02210 (WP_011056285.1, 252 aa)
- AtpF, FoF1-type ATP synthase, membrane subunit b or b' (COG0711; EC 7.1.2.2): TLL_RS02220 (WP_011056287.1, 138 aa), TLL_RS02225 (WP_011056288.1, 179 aa)
- AtpE, FoF1-type ATP synthase, membrane subunit c/Archaeal/vacuolar-type H+-ATPase, subunit K (COG0636; EC 7.1.2.2): TLL_RS02215 (WP_024125083.1, 82 aa)
- Atp1, FoF1-type ATP synthase subunit Atp1, cyanobacterial family (COG5756; EC 7.1.2.2): TLL_RS02205 (WP_164920689.1, 115 aa)
Not found in this genome: AtpI (COG3312), AtpZ (COG5336), AtpR (COG5757)

Pathway or system: FoF1-type ATP synthase.
